Organism: Planococcus donghaensis. Proteins placed by automatic annotation (unreviewed entries).

Sub-pathway: L-valine from pyruvate
Step 1 of 4: acetolactate synthase (EC 2.2.1.6). Genes: BCM40_15510 (A0A1C7ELB2), BCM40_15515 (A0A1C7EM00)
  2 pyruvate + H(+) = (2S)-2-acetolactate + CO2 [RHEA:25249]
Step 2 of 4: ketol-acid reductoisomerase (NADP(+)) (EC 1.1.1.86); ketol-acid reductoisomerase [NAD(P)(+)] (EC 1.1.1.383). Genes: ilvC (BCM40_15505, A0A1C7ELI7)
  (2R)-2,3-dihydroxy-3-methylbutanoate + NADP(+) = (2S)-2-acetolactate + NADPH + H(+) [RHEA:22068]
  (2R,3R)-2,3-dihydroxy-3-methylpentanoate + NADP(+) = (S)-2-ethyl-2-hydroxy-3-oxobutanoate + NADPH + H(+) [RHEA:13493]
Step 3 of 4: dihydroxy-acid dehydratase (EC 4.2.1.9). Genes: ilvD (BCM40_12070, A0A1C7EL27)
  (2R)-2,3-dihydroxy-3-methylbutanoate = 3-methyl-2-oxobutanoate + H2O [RHEA:24809]
  (2R,3R)-2,3-dihydroxy-3-methylpentanoate = (S)-3-methyl-2-oxopentanoate + H2O [RHEA:27694]
Step 4 of 4: branched-chain-amino-acid transaminase (EC 2.6.1.42). Genes: BCM40_00465 (A0A1C7EDU9)
  L-leucine + 2-oxoglutarate = 4-methyl-2-oxopentanoate + L-glutamate [RHEA:18321]
  L-valine + 2-oxoglutarate = 3-methyl-2-oxobutanoate + L-glutamate [RHEA:24813]
  L-isoleucine + 2-oxoglutarate = (S)-3-methyl-2-oxopentanoate + L-glutamate [RHEA:24801]
Step 4 of 4: branched-chain-amino-acid transaminase (EC 2.6.1.42). Genes: ilvE (BCM40_15520, A0A1C7EMV8)
  L-valine + 2-oxoglutarate = 3-methyl-2-oxobutanoate + L-glutamate [RHEA:24813]
  L-leucine + 2-oxoglutarate = 4-methyl-2-oxopentanoate + L-glutamate [RHEA:18321]
  L-isoleucine + 2-oxoglutarate = (S)-3-methyl-2-oxopentanoate + L-glutamate [RHEA:24801]

Pathway: L-valine biosynthesis (amino-acid biosynthesis) in Planococcus donghaensis.
